Gut microbiome atlas model msp_1840: genome-scale metabolic model of unclassified Clostridiales Family XIII. Incertae Sedis (metagenomic species pangenome msp_1840)
An automatically built model of a metagenomic species pangenome from the Human Gut Microbiome Atlas. It has no gene rules.

The model has 1118 reactions, 1126 metabolites and 0 genes. Metabolites by compartment: cytosol 1005, boundary 120, extracellularC 1.
The model file names no subsystems; reactions are grouped by the subsystem or pathway that their identifiers have in BiGG, VMH, KEGG or MetaCyc, so a group may be only a fragment of its pathway.

Subsystems (reactions, genes):
- Reactions with no subsystem: 306, 0
- Transport: 131, 0
- Exchange and demand reactions: 112, 0
- Purine metabolism: 59, 0
- Pyrimidine metabolism: 43, 0
- Porphyrin and chlorophyll metabolism: 30, 0
- Fatty acid biosynthesis: 26, 0
- Arginine and proline metabolism: 24, 0
- Cysteine and methionine metabolism: 20, 0
- Aminoacyl-tRNA biosynthesis: 17, 0
- Glycine, serine and threonine metabolism: 16, 0
- Terpenoid backbone biosynthesis: 15, 0
- Alanine, aspartate and glutamate metabolism: 13, 0
- Lysine biosynthesis: 13, 0
- Glycerolipid metabolism: 13, 0
- Glycolysis / Gluconeogenesis: 11, 0
- Nicotinate and nicotinamide metabolism: 11, 0
- Phenylalanine, tyrosine and tryptophan biosynthesis: 11, 0
- Histidine metabolism: 11, 0
- Pantothenate and CoA biosynthesis: 9, 0
- Valine, leucine and isoleucine biosynthesis: 9, 0
- Pentose phosphate pathway: 9, 0
- Amino sugar and nucleotide sugar metabolism: 8, 0
- Thiamine metabolism: 8, 0
- Peptidoglycan biosynthesis: 8, 0
- Pyruvate metabolism: 7, 0
- Glyoxylate and dicarboxylate metabolism: 7, 0
- One carbon pool by folate: 7, 0
- Drug metabolism - other enzymes: 7, 0
- Citrate cycle (TCA cycle): 6, 0
- Propanoate metabolism: 6, 0
- Chloroalkane and chloroalkene degradation: 6, 0
- Methane metabolism: 5, 0
- Fatty Acid Degradation: 5, 0
- Glutathione metabolism: 5, 0
- Lysine degradation: 5, 0
- Tyrosine metabolism: 5, 0
- Valine, leucine and isoleucine degradation: 5, 0
- Selenocompound metabolism: 5, 0
- Phenylalanine metabolism: 4, 0
- Tryptophan metabolism: 4, 0
- Butanoate metabolism: 4, 0
- Primary bile acid biosynthesis: 4, 0
- Folate biosynthesis: 4, 0
- Galactose metabolism: 4, 0
- Riboflavin metabolism: 3, 0
- Vitamin B6 metabolism: 3, 0
- Taurine and hypotaurine metabolism: 3, 0
- D-Glutamine and D-glutamate metabolism: 3, 0
- D-Alanine metabolism: 3, 0
- beta-Alanine metabolism: 3, 0
- Sulfur metabolism: 3, 0
- Glycerophospholipid metabolism: 3, 0
- Nitrogen metabolism: 3, 0
- C5-Branched dibasic acid metabolism: 2, 0
- Pentose and glucuronate interconversions: 2, 0
- Ubiquinone and other terpenoid-quinone biosynthesis: 2, 0
- Carbon fixation in photosynthetic organisms: 2, 0
- Biotin metabolism: 2, 0
- Inositol phosphate metabolism: 2, 0
- Benzoate degradation: 2, 0
- D-Arginine and D-ornithine metabolism: 2, 0
- Ascorbate and aldarate metabolism: 2, 0
- Naphthalene degradation: 2, 0
- adenosylcobalamin biosynthesis II (aerobic): 2, 0
- Ether lipid metabolism: 2, 0
- (aminomethyl)phosphonate degradation: 1, 0
- pyruvate fermentation to acetate and lactate I: 1, 0
- superoxide radicals degradation: 1, 0
- Fatty acid elongation: 1, 0
- Streptomycin biosynthesis: 1, 0
- Synthesis and degradation of ketone bodies: 1, 0
- sedoheptulose bisphosphate bypass: 1, 0
- L-lysine biosynthesis I: 1, 0
- superpathway of seleno-compound metabolism: 1, 0
- Phosphonate and phosphinate metabolism: 1, 0
- Aminobenzoate degradation: 1, 0
- acetyl-CoA fermentation to butanoate II: 1, 0
- Limonene and pinene degradation: 1, 0
- Biosynthesis of ansamycins: 1, 0
- L-tyrosine degradation IV (to 4-methylphenol): 1, 0
- long-chain fatty acid activation: 1, 0
- Penicillin and cephalosporin biosynthesis: 1, 0
- UREA CYCLE: 1, 0
- vancomycin resistance I: 1, 0
- Biosynthesis of unsaturated fatty acids: 1, 0
- enterobacterial common antigen biosynthesis: 1, 0
- superpathway of cytosolic glycolysis (plants), pyruvate dehydrogenase and TCA cycle: 1, 0
- superpathway of fatty acid biosynthesis II (plant): 1, 0
- superpathway of branched chain amino acid biosynthesis: 1, 0
- spermine and spermidine degradation I: 1, 0
- superpathway of phospholipid biosynthesis I (bacteria): 1, 0
- sulfide oxidation III (persulfide dioxygenase): 1, 0
- ATP biosynthesis: 1, 0
- L-leucine degradation I: 1, 0

Biomass reaction Biomass_Bacteria: 54.613 H2O + 59.98 ATP + 0.001787 NAD + 4.5e-05 NADH + 0.000335 NADPH + 0.000112 NADP + 0.000168 CoA + 0.01128 NH3 + 0.000223 FAD + 0.000223 Pyridoxal phosphate + 0.000223 S-Adenosyl-L-methionine + 0.000279 Acetyl-CoA + 0.2557 L-Glutamate + 0.000223 Heme + 0.003008 Mn2+ + 0.5953 Glycine + 0.003008 Zn2+ + 0.4991 L-Alanine + 0.2091 GTP + 0.3334 L-Lysine + 0.2342 L-Aspartate + 0.000223 GSH + 0.00376 Sulfate + 0.2874 L-Arginine + 0.1298 CTP + 0.2557 L-Glutamine + 0.2097 L-Serine + 0.000223 TPP + 0.003008 Cu2+ + 0.1493 L-Methionine + 0.1401 UTP + 0.004512 Ca2+ + 0.05523 L-Tryptophan + 0.18 L-Phenylalanine + 0.134 L-Tyrosine + 3.1e-05 Malonyl-CoA + 9.8e-05 Succinyl-CoA + 0.08899 L-Cysteine + 0.000223 Tetrahydrofolate + 0.004512 Cl- + 0.4378 L-Leucine + 0.02481 dATP + 0.03327 Putrescine + 0.0921 L-Histidine + 0.000223 5-10-Methylenetetrahydrofolate + 0.2148 L-Proline + 0.2342 L-Asparagine + 0.003008 Co2+ + 0.4119 L-Valine + 0.2465 L-Threonine + 0.000223 10-Formyltetrahydrofolate + 0.000223 Chorismate + 0.000223 Riboflavin + 0.02561 dGTP + 0.007519 Mg + 0.006744 Spermidine + 0.2823 L-Isoleucine + 0.000223 5-Methyltetrahydrofolate + 0.02561 dCTP + 0.02481 TTP + 0.000223 Siroheme + 5.5e-05 Bactoprenyl diphosphate + 0.006767 Fe2+ + 0.006767 fe3 + 0.001345 two linked disacharide tripeptide murein units (uncrosslinked, middle of chain) + 0.000605 two disacharide linked murein units, tripeptide crosslinked tetrapeptide (A2pm->D-ala) (middle of chain) + 0.005381 two linked disacharide tetrapeptide murein units (uncrosslinked, middle of chain) + 0.005448 two disacharide linked murein units, tetrapeptide corsslinked tetrapeptide (A2pm->D-ala) (middle of chain) + 0.000673 three disacharide linked murein units (tetrapeptide crosslinked tetrapeptide (A2pm->D-ala) & tetrapeptide corsslinked tetrapeptide (A2pm->D-ala)) (middle of chain) => 59.81 ADP + 58.8062 Phosphate + 0.7498 PPi + 59.81 H+ + Biomass